Organism: Marinomonas hwangdonensis. Proteins placed by automatic annotation (unreviewed entries).

Sub-pathway: (R)-lactate from methylglyoxal
Step 2 of 2: hydroxyacylglutathione hydrolase (EC 3.1.2.6). Genes: gloB (EBI00_07985, A0A3M8Q4X9)
  an S-(2-hydroxyacyl)glutathione + H2O = a 2-hydroxy carboxylate + glutathione + H(+) [RHEA:21864]

Not placed at a step:
Other members. Genes: gloA (EBI00_08190, A0A3M8Q6U5)

Pathway: methylglyoxal degradation (secondary metabolite metabolism) in Marinomonas hwangdonensis.
